Basal transcription factors - Etheostoma cragini (Arkansas darter)
KEGG pathway ecra03022
Organism: Etheostoma cragini (Arkansas darter) (Eukaryotes > Animals > Fishes > other Teleostei)
Projected from a reference pathway through KEGG orthologs, so not all of it need apply to this organism.
Class: Genetic Information Processing > Transcription

## Genes
cdk7 (117945226): cyclin-dependent kinase 7 [K02202; EC 2.7.11.22, 2.7.11.23]
tbp (117947336): TATA-box-binding protein [K03120]
tbpl1 (117961413): TATA box-binding protein-like protein 1 [K03120]
gtf2a1 (117961620): transcription initiation factor TFIIA large subunit [K03122]
gtf2a2 (117955956): transcription initiation factor TFIIA small subunit [K03123]
gtf2b (117953818): transcription initiation factor TFIIB [K03124]
taf1 (117955981): transcription initiation factor TFIID subunit 1 [K03125; EC 2.3.1.48, 2.7.11.1]
taf12 (117946619): transcription initiation factor TFIID subunit 12 [K03126]
taf13 (117947407): transcription initiation factor TFIID subunit 13 [K03127]
taf2 (117945769): transcription initiation factor TFIID subunit 2 [K03128]
117942737: transcription initiation factor TFIID subunit 4-like isoform X1 [K03129]
117947615: transcription initiation factor TFIID subunit 4-like isoform X1 [K03129]
117947848: transcription initiation factor TFIID subunit 4-like isoform X1 [K03129]
taf5 (117937427): transcription initiation factor TFIID subunit 5 [K03130]
taf6l (117934771): transcription initiation factor TFIID subunit 6 [K03131]
taf6 (117955574): transcription initiation factor TFIID subunit 6 [K03131]
taf7 (117952274): transcription initiation factor TFIID subunit 7 [K03132]
taf10 (117947346): transcription initiation factor TFIID subunit 10 [K03134]
taf11 (117947992): transcription initiation factor TFIID subunit 11 [K03135]
gtf2e1 (117952651): transcription initiation factor TFIIE subunit alpha [K03136]
gtf2e2 (117957162): transcription initiation factor TFIIE subunit beta [K03137]
gtf2f1 (117958670): transcription initiation factor TFIIF subunit alpha [K03138]
gtf2h1 (117949683): transcription initiation factor TFIIH subunit 1 [K03141]
gtf2h2 (117944777): transcription initiation factor TFIIH subunit 2 [K03142]
gtf2h3 (117945384): transcription initiation factor TFIIH subunit 3 [K03143]
gtf2h4 (117956585): transcription initiation factor TFIIH subunit 4 [K03144]
ccnh (117945231): cyclin H [K06634]
mnat1 (117936070): CDK-activating kinase assembly factor MAT1 [K10842]
ercc3 (117947063): general transcription and DNA repair factor IIH helicase subunit XPB [K10843; EC 5.6.2.4]
ercc2 (117938577): general transcription and DNA repair factor IIH helicase subunit XPD [K10844; EC 5.6.2.3]
gtf2h5 (117961788): TFIIH basal transcription factor complex TTD-A subunit [K10845]
taf8 (117947382): transcription initiation factor TFIID subunit 8 [K14649]
taf3 (117949412): transcription initiation factor TFIID subunit 3 [K14650]
